A KEGG organism pathway
Organism: Xylella taiwanensis (Prokaryotes > Bacteria > other Gammaproteobacteria > Xylella)
Derived from the reference map by orthology, which does not show that the pathway is active here.

Reaction sequence 1 (genes listed for only part of it)
1) Pyruvate => (R)-2-Methylmalate. Reaction R07399. No gene is listed for this step.
2) (R)-2-Methylmalate <=> 2-Methylmaleate. (R)-2-Methylmalate <=> 2-Methylmaleate + H2O (R03896, EC 4.2.1.35). Catalysed by 3-isopropylmalate/(R)-2-methylmalate dehydratase large subunit: AB672_04625; 3-isopropylmalate/(R)-2-methylmalate dehydratase small subunit: AB672_04630.
3) 2-Methylmaleate <=> D-erythro-3-Methylmalate. 2-Methylmaleate + H2O <=> D-erythro-3-Methylmalate (R03898, EC 4.2.1.35). Catalysed by 3-isopropylmalate/(R)-2-methylmalate dehydratase large subunit: AB672_04625; 3-isopropylmalate/(R)-2-methylmalate dehydratase small subunit: AB672_04630.
4) D-erythro-3-Methylmalate <=> 2-Oxobutanoate. 2-Oxobutanoate + CO2 + NADH + H+ <=> D-erythro-3-Methylmalate + NAD+ (R00994, EC 1.1.1.85). Catalysed by 3-isopropylmalate dehydrogenase: AB672_04640.

Further reactions
Pyruvate => (S)-2-Acetolactate. (S)-2-Acetolactate + CO2 <=> 2 Pyruvate (R00226, EC 2.2.1.6). Catalysed by acetolactate synthase I/II/III large subunit: AB672_05965; acetolactate synthase II small subunit: AB672_05960.
Itaconate <=> Itaconyl-CoA. ATP + Itaconate + CoA <=> ADP + Orthophosphate + Itaconyl-CoA (R02404, EC 6.2.1.5). Catalysed by succinyl-CoA synthetase beta subunit: sucC (AB672_11800).

Name of this pathway: C5-Branched dibasic acid metabolism - Xylella taiwanensis
KEGG pathway xtw00660
Class: Metabolism > Carbohydrate metabolism
